Organism: Rahnella sikkimica. Proteins placed by automatic annotation (unreviewed entries).

Sub-pathway: GMP from guanine
Step 1 of 1: hypoxanthine phosphoribosyltransferase (EC 2.4.2.8); xanthine phosphoribosyltransferase (EC 2.4.2.22). Genes: gpt (BV494_00005, A0A2L1UKF3), gpt (BV494_00060, A0A2L1UKQ2)
  GMP + diphosphate = guanine + 5-phospho-alpha-D-ribose 1-diphosphate [RHEA:25424]
  IMP + diphosphate = hypoxanthine + 5-phospho-alpha-D-ribose 1-diphosphate [RHEA:17973]
  XMP + diphosphate = xanthine + 5-phospho-alpha-D-ribose 1-diphosphate [RHEA:10800]

Not placed at a step:
Member: inosine kinase (EC 2.7.1.73). Genes: gsk (BV494_11640, A0A2L1URF5)
  guanosine + ATP = GMP + ADP + H(+) [RHEA:27710]
  inosine + ATP = IMP + ADP + H(+) [RHEA:21140]

Pathway: GMP biosynthesis via salvage pathway (purine metabolism) in Rahnella sikkimica.
